A KEGG organism pathway
Organism: Mycoplasma phocae (Prokaryotes > Bacteria > Mycoplasmatota > Metamycoplasma)
Genes are placed on KEGG's reference pathway by orthology. The organism may not use every step.

Genes:
* DA803_02870: ATP-dependent DNA helicase [K03657; EC 5.6.2.4]
* DA803_02195: single-stranded DNA-binding protein [K03111]
* DA803_02585: DNA polymerase III subunit alpha [K02337; EC 2.7.7.7]
* DA803_02975: DNA polymerase III alpha subunit [K03763; EC 2.7.7.7]
* dnaN (DA803_00015): DNA polymerase III subunit beta [K02338; EC 2.7.7.7]
* DA803_01560: DNA polymerase III subunit gamma/tau [K02343; EC 2.7.7.7]
* holA (DA803_01120): DNA polymerase III subunit delta [K02340; EC 2.7.7.7]
* DA803_01540: DNA polymerase III [K02341; EC 2.7.7.7]
* DA803_01100: DNA ligase (NAD(+)) LigA [K01972; EC 6.5.1.2]

The pathway described above: Mismatch repair - Mycoplasma phocae
KEGG pathway mpho03430
Class: Genetic Information Processing > Replication and repair

DNA mismatch repair (MMR) is a highly conserved biological pathway that plays a key role in maintaining genomic stability. MMR corrects DNA mismatches generated during DNA replication, thereby preventing mutations from becoming permanent in dividing cells. MMR also suppresses homologous recombination and was recently shown to play a role in DNA damage signaling. Defects in MMR are associated with genome-wide instability, predisposition to certain types of cancer including HNPCC, resistance to certain chemotherapeutic agents, and abnormalities in meiosis and sterility in mammalian systems. The Escherichia coli MMR pathway has been extensively studied and is well characterized. In E. coli, the mismatch-activated MutS-MutL-ATP complex licenses MutH to incise the nearest unmethylated GATC sequence. UvrD and an exonuclease generate a gap. This gap is filled by pol III and DNA ligase. The GATC sites are then methylated by Dam. Several human MMR proteins have been identified based on their homology to E. coli MMR proteins. These include human homologs of MutS and MutL. Although E. coli MutS and MutL proteins are homodimers, human MutS and MutL homologs are heterodimers. The role of hemimethylated dGATC sites as a signal for strand discrimination is not conserved from E. coli to human. Human MMR is presumed to be nick-directed in vivo, and is thought to discriminate daughter and template strands using a strand-specific nick.
